Cellulose degradation in Rhynchosporium agropyri

Class: Glycan metabolism. Proteins placed by automatic annotation (unreviewed entries).

Other members. Genes: RAG0_01337 (A0A1E1JWA6), RAG0_02529 (A0A1E1K1H4), RAG0_03802 (A0A1E1K685), RAG0_06471 (A0A1E1KH81), RAG0_07563 (A0A1E1KM27), RAG0_07703 (A0A1E1KMW3), RAG0_09590 (A0A1E1KW41), RAG0_15852 (A0A1E1LMR8)
